Organism: Beta vulgaris
Source: MapMan bin assignment (PLAZA 5.0)

Genes assigned to this bin (1):
- EL10Ac8g18891

MapMan bin: Lipid metabolism > lipid degradation > fatty acid degradation > glyoxylate cycle > isocitrate lyase
Identifier: 5.7.3.6.3
Parent bin: Lipid metabolism > lipid degradation > fatty acid degradation > glyoxylate cycle
